L-cysteine biosynthesis in Cryobacterium arcticum

Class: Amino-acid biosynthesis. Proteins placed by automatic annotation (unreviewed entries).

Sub-pathway: L-cysteine from L-homocysteine and L-serine
Step 1 of 2: cystathionine beta-synthase (EC 4.2.1.22). Genes: CTB96_00020 (A0A318A108)
  L-homocysteine + L-serine = L,L-cystathionine + H2O [RHEA:10112]
